Organism: Coffea canephora
Source: MapMan bin assignment (PLAZA 5.0)

Component COP1 (2):
Cc05_g02820, Cc09_g01080

Regulator component SPA (2):
Cc02_g39010 Cc08_g15740

MapMan bin: External stimuli response > light > red/far red light > substrate adaptor module of CUL4-DDB1 ubiquitin ligase complex
Identifier: 26.1.1.3
Parent bin: External stimuli response > light > red/far red light
Child terms with annotated genes: External stimuli response > light > red/far red light > substrate adaptor module of CUL4-DDB1 ubiquitin ligase complex > component COP1 (2); External stimuli response > light > red/far red light > substrate adaptor module of CUL4-DDB1 ubiquitin ligase complex > regulator component SPA (2)
